Lipoprotein biosynthesis (signal peptide cleavage) in Mucilaginibacter corticis

Class: Protein modification. Proteins placed by automatic annotation (unreviewed entries).

Other members. Genes: lspA (FO440_05520, A0A556MV16), lspA (FO440_07570, A0A556MVY2)
